Receptor: EPHA1
Organism: Ovis aries

Ligands in cell-cell communication lists:
EFNA1: listed by ConnectomeDB2025; inferred from the human pair; PMID 11519828, 17634955, 19118217, 22568954
EFNA2: listed by ConnectomeDB2025; inferred from the human pair; PMID 22568954
EFNA3: listed by ConnectomeDB2025; inferred from the human pair; PMID 22568954
EFNA5: listed by ConnectomeDB2025; inferred from the human pair; PMID 22568954
ENSOARG00020007956: listed by ConnectomeDB2025; inferred from the human pair; PMID 22568954